# Lipoic acid metabolism - Herbaspirillum rubrisubalbicans
KEGG pathway hrb00785
Organism: Herbaspirillum rubrisubalbicans (Prokaryotes > Bacteria > Betaproteobacteria > Herbaspirillum)
Genes are placed on KEGG's reference pathway by orthology. The organism may not use every step.
Class: Metabolism > Metabolism of cofactors and vitamins

## Pyruvate oxidation, pyruvate => acetyl-CoA (module M00307, complete in this genome)
1. Pyruvate + Thiamin diphosphate => 2-(alpha-Hydroxyethyl)thiamine diphosphate. Pyruvate + Thiamin diphosphate <=> 2-(alpha-Hydroxyethyl)thiamine diphosphate + CO2 (R00014, EC 1.2.4.1). Catalysed by pyruvate dehydrogenase E1 component: aceE (Hrubri_1278), aceE1 (Hrubri_3925).
2. 2-(alpha-Hydroxyethyl)thiamine diphosphate + Enzyme N6-(lipoyl)lysine <=> [Dihydrolipoyllysine-residue acetyltransferase] S-acetyldihydrolipoyllysine + Thiamin diphosphate (R03270, EC 1.2.4.1). Catalysed by pyruvate dehydrogenase E1 component: aceE, aceE1.
3. [Dihydrolipoyllysine-residue acetyltransferase] S-acetyldihydrolipoyllysine => Acetyl-CoA + Enzyme N6-(dihydrolipoyl)lysine. Acetyl-CoA + Enzyme N6-(dihydrolipoyl)lysine <=> CoA + [Dihydrolipoyllysine-residue acetyltransferase] S-acetyldihydrolipoyllysine (R02569, EC 2.3.1.12). Catalysed by pyruvate dehydrogenase E2 component (dihydrolipoyllysine-residue acetyltransferase): Hrubri_1279.
  Alternative to steps 1-3: Pyruvate => Acetyl-CoA. Pyruvate + CoA + NAD+ <=> Acetyl-CoA + CO2 + NADH + H+ (R00209, EC 1.2.1.104). Catalysed by pyruvate dehydrogenase E1 component: aceE, aceE1; dihydrolipoyl dehydrogenase: lpdA (Hrubri_1280), lpdA (Hrubri_2991); pyruvate dehydrogenase E2 component (dihydrolipoyllysine-residue acetyltransferase): Hrubri_1279.
4. Enzyme N6-(dihydrolipoyl)lysine <=> Enzyme N6-(lipoyl)lysine. Enzyme N6-(dihydrolipoyl)lysine + NAD+ <=> Enzyme N6-(lipoyl)lysine + NADH + H+ (R07618, EC 1.8.1.4). Catalysed by dihydrolipoyl dehydrogenase: lpdA.

## Lipoic acid biosynthesis, plants and bacteria, octanoyl-ACP => dihydrolipoyl-E2/H (module M00881, complete in this genome)
1. Octanoyl-[acp] => [Lipoyl-carrier protein E2]-N6-octanoyl-L-lysine. Octanoyl-[acp] + Lipoyl-carrier protein E2 <=> [Lipoyl-carrier protein E2]-N6-octanoyl-L-lysine + Acyl-carrier protein (R12427, EC 2.3.1.181). Catalysed by lipoyl(octanoyl) transferase: lipB (Hrubri_4729).
2. [Lipoyl-carrier protein E2]-N6-octanoyl-L-lysine => Enzyme N6-(dihydrolipoyl)lysine. [Lipoyl-carrier protein E2]-N6-octanoyl-L-lysine + [Fe-S] cluster scaffold protein carrying a [4Fe-4S]2+ cluster + 2 S-Adenosyl-L-methionine + 2 Reduced [2Fe-2S] ferredoxin + 8 H+ <=> Enzyme N6-(dihydrolipoyl)lysine + [Fe-S] cluster scaffold protein + 2 Hydrogen sulfide + 4 Fe2+ + 2 L-Methionine + 2 5'-Deoxyadenosine + 2 Oxidized [2Fe-2S] ferredoxin (R12423, EC 2.8.1.8). Catalysed by lipoyl synthase: lipA (Hrubri_4728).
3. From the substrate of step 1: Octanoyl-[acp] => [Glycine cleavage system H]-N6-octanoyl-L-lysine. Octanoyl-[acp] + Glycine cleavage system H <=> [Glycine cleavage system H]-N6-octanoyl-L-lysine + Acyl-carrier protein (R12428, EC 2.3.1.181). Catalysed by lipoyl(octanoyl) transferase: lipB.
4. [Glycine cleavage system H]-N6-octanoyl-L-lysine => Dihydrolipoylprotein. [Glycine cleavage system H]-N6-octanoyl-L-lysine + [Fe-S] cluster scaffold protein carrying a [4Fe-4S]2+ cluster + 2 S-Adenosyl-L-methionine + 2 Reduced [2Fe-2S] ferredoxin + 8 H+ <=> Dihydrolipoylprotein + [Fe-S] cluster scaffold protein + 2 Hydrogen sulfide + 4 Fe2+ + 2 L-Methionine + 2 5'-Deoxyadenosine + 2 Oxidized [2Fe-2S] ferredoxin (R12424, EC 2.8.1.8). Catalysed by lipoyl synthase: lipA.

## Further reactions
  Dihydrolipoylprotein <=> Lipoylprotein. Dihydrolipoylprotein + NAD+ <=> Lipoylprotein + NADH + H+ (R03815, EC 1.8.1.4). Catalysed by dihydrolipoyl dehydrogenase: lpdA.
  2-Oxoglutarate + Thiamin diphosphate => 3-Carboxy-1-hydroxypropyl-ThPP. 2-Oxoglutarate + Thiamin diphosphate <=> 3-Carboxy-1-hydroxypropyl-ThPP + CO2 (R00621, EC 1.2.4.2). Catalysed by 2-oxoglutarate dehydrogenase E1 component: sucA (Hrubri_2648), sucA (Hrubri_2993).
  3-Carboxy-1-hydroxypropyl-ThPP + Enzyme N6-(lipoyl)lysine <=> [Dihydrolipoyllysine-residue succinyltransferase] S-succinyldihydrolipoyllysine + Thiamin diphosphate (R03316, EC 1.2.4.2). Catalysed by 2-oxoglutarate dehydrogenase E1 component: sucA.
  [Dihydrolipoyllysine-residue succinyltransferase] S-glutaryldihydrolipoyllysine => Enzyme N6-(dihydrolipoyl)lysine + Glutaryl-CoA. Glutaryl-CoA + Enzyme N6-(dihydrolipoyl)lysine <=> CoA + [Dihydrolipoyllysine-residue succinyltransferase] S-glutaryldihydrolipoyllysine (R02571, EC 2.3.1.61). Catalysed by 2-oxoglutarate dehydrogenase E2 component (dihydrolipoamide succinyltransferase): sucB (Hrubri_2992).
  [Dihydrolipoyllysine-residue succinyltransferase] S-succinyldihydrolipoyllysine => Succinyl-CoA + Enzyme N6-(dihydrolipoyl)lysine. Succinyl-CoA + Enzyme N6-(dihydrolipoyl)lysine <=> CoA + [Dihydrolipoyllysine-residue succinyltransferase] S-succinyldihydrolipoyllysine (R02570, EC 2.3.1.61). Catalysed by 2-oxoglutarate dehydrogenase E2 component (dihydrolipoamide succinyltransferase): sucB.

## Other genes on the map
  gcvH (Hrubri_1477): glycine cleavage system H (lipoate-binding) protein [K02437]

## Modules complete in this genome
  Pyruvate oxidation, pyruvate => acetyl-CoA (M00307)
  Lipoic acid biosynthesis, plants and bacteria, octanoyl-ACP => dihydrolipoyl-E2/H (M00881)
